Organism: Oropetium thomaeum
Source: MapMan bin assignment (PLAZA 5.0)

SYP1-group component (9):
Ot_Chr7_g09522, Ot_Chr1_g18883, Ot_Chr2_gn32872, Ot_Chr4_g07799, Ot_Chr5_gn36073, Ot_Chr2_g10757, Ot_Chr4_g07487, Ot_Chr7_g13513, Ot_Chr10_g24126

SYP2-group component (3):
Ot_Chr1_g19323, Ot_Chr2_g15870, Ot_Chr3_g09734

SYP3-group component (1):
Ot_Chr3_g07297

SYP4-group component (1):
Ot_Chr10_g16935

SYP8-group component (1):
Ot_Chr6_g12187

MapMan bin: Vesicle trafficking > post-Golgi trafficking > target membrane fusion > membrane fusion complexes > Qa-type SNARE components
Identifier: 22.3.5.1.1
Parent bin: Vesicle trafficking > post-Golgi trafficking > target membrane fusion > membrane fusion complexes
Child terms with annotated genes: Vesicle trafficking > post-Golgi trafficking > target membrane fusion > membrane fusion complexes > Qa-type SNARE components > SYP1-group component (9); Vesicle trafficking > post-Golgi trafficking > target membrane fusion > membrane fusion complexes > Qa-type SNARE components > SYP2-group component (3); Vesicle trafficking > post-Golgi trafficking > target membrane fusion > membrane fusion complexes > Qa-type SNARE components > SYP3-group component (1); Vesicle trafficking > post-Golgi trafficking > target membrane fusion > membrane fusion complexes > Qa-type SNARE components > SYP4-group component (1); Vesicle trafficking > post-Golgi trafficking > target membrane fusion > membrane fusion complexes > Qa-type SNARE components > SYP8-group component (1)
